A KEGG organism pathway
Organism: Streptomyces longhuiensis (Prokaryotes > Bacteria > Actinomycetota > Streptomyces)
Genes are placed on KEGG's reference pathway by orthology. The organism may not use every step.

[Reactions]
Malonyl-CoA => 3,5,7,9,11,13,15-Heptaoxo-hexadecanoyl-[acp]. 8 Malonyl-CoA + Acyl-carrier protein <=> 3,5,7,9,11,13,15-Heptaoxo-hexadecanoyl-[acp] + 8 CO2 + 8 CoA (R09258, EC 2.3.1.-). Catalysed by minimal PKS ketosynthase (KS/KS alpha): LGI35_31850; minimal PKS chain-length factor (CLF/KS beta): LGI35_31855.
3,5,7,9,11,13,15-Heptaoxo-hexadecanoyl-[acp] <=> 7,9,12-Octaketide intermediate 1 (R09259). Catalysed by minimal PKS ketosynthase (KS/KS alpha): LGI35_31850; minimal PKS chain-length factor (CLF/KS beta): LGI35_31855.
Malonamoyl-[acyl-carrier protein] + Malonyl-CoA => 18-Carbamoyl-3,5,7,9,11,13,15,17-octaoxooctadecanoyl-[acp]. Malonamoyl-[acyl-carrier protein] + 8 Malonyl-CoA <=> 18-Carbamoyl-3,5,7,9,11,13,15,17-octaoxooctadecanoyl-[acp] + 8 CO2 + 8 CoA (R11516, EC 2.3.1.260). Catalysed by minimal PKS ketosynthase (KS/KS alpha): LGI35_31850; minimal PKS chain-length factor (CLF/KS beta): LGI35_31855.
Malonyl-CoA => 3,5,7,9,11,13,15,17,19-Nonaoxo-eicosanoyl-[acp]. 10 Malonyl-CoA + Acyl-carrier protein <=> 3,5,7,9,11,13,15,17,19-Nonaoxo-eicosanoyl-[acp] + 10 CO2 + 10 CoA (R06643, EC 2.3.1.235, 2.3.1.-). Catalysed by minimal PKS ketosynthase (KS/KS alpha): LGI35_31850; minimal PKS chain-length factor (CLF/KS beta): LGI35_31855.
Acetyl-CoA + Malonyl-CoA => 3,5,7,9,11,13,15-Heptaoxo-hexadecanoyl-[acp]. Acetyl-CoA + 7 Malonyl-CoA + Acyl-carrier protein <=> 3,5,7,9,11,13,15-Heptaoxo-hexadecanoyl-[acp] + 7 CO2 + 7 CoA (R06635, EC 2.3.1.-). Catalysed by minimal PKS ketosynthase (KS/KS alpha): LGI35_31850; minimal PKS chain-length factor (CLF/KS beta): LGI35_31855.
Butanoyl-CoA + Malonyl-CoA => 3,5,7,9,11,13,15-Heptaoxo-octadecanoyl-[acp]. Butanoyl-CoA + 7 Malonyl-CoA + Acyl-carrier protein <=> 3,5,7,9,11,13,15-Heptaoxo-octadecanoyl-[acp] + 7 CO2 + 7 CoA (R06637, EC 2.3.1.-). Catalysed by minimal PKS ketosynthase (KS/KS alpha): LGI35_31850; minimal PKS chain-length factor (CLF/KS beta): LGI35_31855.
Malonyl-CoA + Propanoyl-CoA => 3,5,7,9,11,13,15,17,19-Nonaoxo-henicosanoyl-[acp]. Propanoyl-CoA + 9 Malonyl-CoA + Acyl-carrier protein <=> 3,5,7,9,11,13,15,17,19-Nonaoxo-henicosanoyl-[acp] + 9 CO2 + 9 CoA (R06644, EC 2.3.1.-). Catalysed by minimal PKS ketosynthase (KS/KS alpha): LGI35_31850; minimal PKS chain-length factor (CLF/KS beta): LGI35_31855.
Butanoyl-CoA + Malonyl-CoA => 3,5,7,9,11,13,15,17,19-Nonaoxo-docosanoyl-[acp]. Butanoyl-CoA + 9 Malonyl-CoA + Acyl-carrier protein <=> 3,5,7,9,11,13,15,17,19-Nonaoxo-docosanoyl-[acp] + 9 CO2 + 9 CoA (R06645, EC 2.3.1.-). Catalysed by minimal PKS ketosynthase (KS/KS alpha): LGI35_31850; minimal PKS chain-length factor (CLF/KS beta): LGI35_31855.

Name of this pathway: Biosynthesis of type II polyketide backbone - Streptomyces longhuiensis
KEGG pathway slon01056
Class: Metabolism > Metabolism of terpenoids and polyketides
